Type II secretion/Type IV pili in Glaesserella parasuis SH0165

Genome GCF_000021885.1 (Gammaproteobacteria); 8 of 27 orthologous groups present.

- GspE, Type II secretion system/type IV pilus assembly ATPase GspE/PulE/PilB (COG2804): HAPS_RS09760 (WP_015940026.1, 461 aa)
- GspF, Type II secretion system/type IV pilus membrane platform protein GspF/PulF/PilC (COG1459): HAPS_RS09755 (WP_005711777.1, 398 aa)
- GspO, Type II secretion system/type IV prepilin peptidase GspO/PulO/PilD (COG2165): HAPS_RS10900 (WP_010785984.1, 169 aa)
- ComE, Type II secretion system/DNA uptake membrane channel ComE/HofQ (COG4796): HAPS_RS11115 (WP_015940161.1, 420 aa)
- PulJ, Type II secretion system protein PulJ/XcpW (COG4795): HAPS_RS10905 (WP_005710587.1, 231 aa)
- PilA, Type IV pilus major pilin PilA (COG4969): HAPS_RS09770 (WP_010787008.1, 150 aa)
- PilF, Type IV pilus assembly pilotin PilF, contains TPR repeats (COG3063): HAPS_RS10405 (WP_010786056.1, 193 aa)
- PilV, Type IV pilus minor pilin/pseudopilin PilV (COG4967): HAPS_RS10915 (WP_010785982.1, 98 aa)
Not found in this genome: EpsS (COG6003), FimT (COG4970), GspC (COG3031), GspD (COG1450), GspL (COG4972), GspM (COG3166), GspN (COG6001), GspO (COG1989), GspS (COG6002), PilO (COG3167), FimV (COG3170), PilE (COG4968), PilJ (COG6004), PilT (COG2805), PilW (COG4966), PilX (COG4726), PilY1 (COG3419), PilX2 (COG6006), PilY2 (COG6005)
